Organism: Secale cereale
Source: MapMan bin assignment (PLAZA 5.0)

Genes assigned to this bin (1):
- GWHGASIY034801

MapMan bin: Coenzyme metabolism > tetrapyrrol biosynthesis > heme biosynthesis and modification > phytochromobilin synthase
Identifier: 7.12.5.3
Parent bin: Coenzyme metabolism > tetrapyrrol biosynthesis > heme biosynthesis and modification
